L-tryptophan biosynthesis in Paenibacillus swuensis

Class: Amino-acid biosynthesis. Proteins placed by automatic annotation (unreviewed entries).

Sub-pathway: L-tryptophan from chorismate
Step 1 of 5: anthranilate synthase (EC 4.1.3.27). Genes: trpE (SY83_18550, A0A172TLN0)
  chorismate + L-glutamine = anthranilate + pyruvate + L-glutamate + H(+) [RHEA:21732]
Step 2 of 5: anthranilate phosphoribosyltransferase (EC 2.4.2.18). Genes: trpD (SY83_18545, A0A172TM30)
  N-(5-phospho-beta-D-ribosyl)anthranilate + diphosphate = 5-phospho-alpha-D-ribose 1-diphosphate + anthranilate [RHEA:11768]
Step 3 of 5: phosphoribosylanthranilate isomerase (EC 5.3.1.24). Genes: trpF (SY83_18535, A0A172TPN2)
  N-(5-phospho-beta-D-ribosyl)anthranilate = 1-(2-carboxyphenylamino)-1-deoxy-D-ribulose 5-phosphate [RHEA:21540]
Step 4 of 5: indole-3-glycerol-phosphate synthase (EC 4.1.1.48). Genes: trpC (SY83_18540, A0A172TMF5)
  1-(2-carboxyphenylamino)-1-deoxy-D-ribulose 5-phosphate + H(+) = (1S,2R)-1-C-(indol-3-yl)glycerol 3-phosphate + CO2 + H2O [RHEA:23476]
Step 5 of 5: tryptophan synthase (EC 4.2.1.20). Genes: trpA (SY83_18525, A0A172TLP8), trpB (SY83_18530, A0A172TLV4)
  (1S,2R)-1-C-(indol-3-yl)glycerol 3-phosphate + L-serine = D-glyceraldehyde 3-phosphate + L-tryptophan + H2O [RHEA:10532]
